One subsystem of EMBL GEMs Brachyspira hyodysenteriae ATCC 27164 B 78, a genome-scale metabolic model of Brachyspira hyodysenteriae ATCC 27164 B 78: 84 reactions and 50 genes.
The model file names no subsystems; reactions are grouped by the subsystem or pathway that their identifiers have in BiGG, VMH, KEGG or MetaCyc, so a group may be only a fragment of its pathway.

reaction | equation | compartment | EC | gene rule | PMID
4-aminobenzoate synthase | 4-amino-4-deoxychorismate -> 4-Aminobenzoate + H+ + Pyruvate | cytosol | 4.1.3.38 | mltG | -
1-deoxy-D-xylulose 5-phosphate synthase | Glyceraldehyde 3-phosphate + H+ + Pyruvate -> CO2 + 1-deoxy-D-xylulose 5-phosphate | cytosol | 2.2.1.7 | dxs | -
1-deoxy-D-xylulose reductoisomerase | 1-deoxy-D-xylulose 5-phosphate + H+ + NADPH -> 2-C-methyl-D-erythritol 4-phosphate + NADP+ | cytosol | 1.1.1.267 | dxr | -
2-C-methyl-D-erythritol 4-phosphate cytidylyltransferase | 2-C-methyl-D-erythritol 4-phosphate + CTP + H+ -> 4-(cytidine 5'-diphospho)-2-C-methyl-D-erythritol + Diphosphate | cytosol | 2.7.7.60 | BHYOB78_RS12200 | -
4-(cytidine 5'-diphospho)-2-C-methyl-D-erythritol kinase | 4-(cytidine 5'-diphospho)-2-C-methyl-D-erythritol + ATP -> 2-phospho-4-(cytidine 5'-diphospho)-2-C-methyl-D-erythritol + ADP + H+ | cytosol | 2.7.1.148 | ispE | -
2-C-methyl-D-erythritol 2,4-cyclodiphosphate synthase | 2-phospho-4-(cytidine 5'-diphospho)-2-C-methyl-D-erythritol -> 2-C-methyl-D-erythritol 2,4-cyclodiphosphate + CMP | cytosol | 4.6.1.12 | ispF | -
2C-methyl-D-erythritol 2,4 cyclodiphosphate dehydratase | 2-C-methyl-D-erythritol 2,4-cyclodiphosphate + NADH -> 1-hydroxy-2-methyl-2-(E)-butenyl 4-diphosphate + H2O + NAD+ | cytosol | - | ispG | -
1-hydroxy-2-methyl-2-(E)-butenyl 4-diphosphate reductase (dmpp) | H+ + 1-hydroxy-2-methyl-2-(E)-butenyl 4-diphosphate + NADH -> Dimethylallyl diphosphate + H2O + NAD+ | cytosol | 1.17.1.2 | BHYOB78_RS08490 or ispH | -
Dimethylallyltranstransferase | Dimethylallyl diphosphate + Isopentenyl diphosphate -> Geranyl diphosphate + Diphosphate | cytosol | 2.5.1.1 | BHYOB78_RS10830 | -
Geranyltranstransferase | Geranyl diphosphate + Isopentenyl diphosphate -> Farnesyl diphosphate + Diphosphate | cytosol | 2.5.1.10 | BHYOB78_RS10830 | -
Octaprenyl pyrophosphate synthase | Farnesyl diphosphate + 5 Isopentenyl diphosphate -> All-trans-Octaprenyl diphosphate + 5 Diphosphate | cytosol | 2.5.1.90 | - | -
1,4-dihydroxy-2-naphthoate octaprenyltransferase | 1,4-Dihydroxy-2-naphthoate + All-trans-Octaprenyl diphosphate -> 2-Demethylmenaquinone 8 + CO2 + H+ + Diphosphate | cytosol | - | - | -
Undecaprenyl diphosphate synthase | Farnesyl diphosphate + 8 Isopentenyl diphosphate -> 8 Diphosphate + Undecaprenyl diphosphate | cytosol | 2.5.1, 2.5.1.31, 2.5.1. | uppS | -
Isopentenyl-diphosphate D-isomerase | Isopentenyl diphosphate <-> Dimethylallyl diphosphate | cytosol | 5.3.3.2 | BHYOB78_RS12350 | -
1-hydroxy-2-methyl-2-(E)-butenyl 4-diphosphate reductase (ipdp) | H+ + 1-hydroxy-2-methyl-2-(E)-butenyl 4-diphosphate + NADH -> H2O + Isopentenyl diphosphate + NAD+ | cytosol | 1.17.1.2 | BHYOB78_RS08490 or ispH | -
Thiazole phosphate synthesis | ATP + L-Cysteine + 1-deoxy-D-xylulose 5-phosphate + L-Tyrosine -> 4-Methyl-5-(2-phosphoethyl)-thiazole + L-Alanine + AMP + CO2 + H+ + H2O + Diphosphate + 4-Hydroxy-benzyl alcohol | cytosol | - | hydG | -
Thiamine-phosphate diphosphorylase | 2-Methyl-4-amino-5-hydroxymethylpyrimidine diphosphate + 4-Methyl-5-(2-phosphoethyl)-thiazole + H+ -> Diphosphate + Thiamin monophosphate | cytosol | 2.5.1.3 | thiD or thiE | -
Thiamine-phosphate kinase | ATP + Thiamin monophosphate -> ADP + Thiamine diphosphate | cytosol | 2.7.4.16 | thiL | -
Thiamin pyrophosphatase | H2O + Thiamine diphosphate -> H+ + Phosphate + Thiamin monophosphate | cytosol | 3.6.1.15 | BHYOB78_RS11150 | -
Acidphosphatase | 2 H2O + Thiamine diphosphate -> H+ + 2 Phosphate + Thiamin | cytosol | 3.1.3.2 | - | -
Alanine transaminase | L-Alanine + Pyridoxal 5'-phosphate -> Pyridoxamine 5'-phosphate + Pyruvate | cytosol | - | glyA | -
Hypothetical enyme | H2O + Pyridoxamine 5'-phosphate -> Phosphate + Pyridoxamine | cytosol | 3.1.3.74 | BHYOB78_RS05500 | -
Pyridoxamine kinase | ATP + Pyridoxamine -> ADP + H+ + Pyridoxamine 5'-phosphate | cytosol | 2.7.1.35 | BHYOB78_RS05345 | -
Pyridoxamine 5'-phosphate oxidase | H2O + O2 + Pyridoxamine 5'-phosphate -> Hydrogen peroxide + Ammonium + Pyridoxal 5'-phosphate | cytosol | 1.4.3.5 | - | -
D-alanine transaminase | D-Alanine + Pyridoxal 5'-phosphate -> Pyridoxamine 5'-phosphate + Pyruvate | cytosol | - | glyA | -
Pyridoxal 5-phosphate phosphatase | H2O + Pyridoxal 5'-phosphate -> Phosphate + Pyridoxal | cytosol | 3.1.3.74 | BHYOB78_RS05500 or BHYOB78_RS02105 | -
Pyridoxal kinase | ATP + Pyridoxal -> ADP + H+ + Pyridoxal 5'-phosphate | cytosol | 2.7.1.35 | BHYOB78_RS05345 | -
S-adenosylmethione:2-demthylmenaquinole methyltransferase (menaquinone 8) | 2-Demethylmenaquinol 8 + S-Adenosyl-L-methionine -> S-Adenosyl-L-homocysteine + H+ + Menaquinol 8 | cytosol | 2.1.1.163 | - | -
Aspartate 1-decarboxylase | L-Aspartate + H+ -> Beta-Alanine + CO2 | cytosol | 4.1.1.15 | BHYOB78_RS09485 | -
Pantothenate synthase | Beta-Alanine + ATP + (R)-Pantoate -> AMP + H+ + (R)-Pantothenate + Diphosphate | cytosol | 6.3.2.1 | panC | -
Pantothenate kinase | ATP + (R)-Pantothenate -> D-4'-Phosphopantothenate + ADP + H+ | cytosol | 2.7.1.33 | BHYOB78_RS11385 | -
Phosphopantothenate-cysteine ligase | D-4'-Phosphopantothenate + CTP + L-Cysteine -> N-((R)-4-Phosphopantothenoyl)-L-cysteine + CMP + H+ + Diphosphate | cytosol | 6.3.2.5 | coaBC | -
Phosphopantothenoylcysteine decarboxylase | N-((R)-4-Phosphopantothenoyl)-L-cysteine + H+ -> CO2 + Pantetheine 4'-phosphate | cytosol | 4.1.1.36 | coaBC | -
Pantetheine-phosphate adenylyltransferase | ATP + H+ + Pantetheine 4'-phosphate -> Dephospho-CoA + Diphosphate | cytosol | 2.7.7.3 | coaD | -
Dephospho-CoA kinase | ATP + Dephospho-CoA -> ADP + CoA + H+ | cytosol | 2.7.1.24 | coaE | -
Biotin synthase | Dethiobiotin + 2 Sulfur <-> Biotin + Hydrogen sulfide | cytosol | 2.8.1.6 | hydE | -
Biotin synthase | S-Adenosyl-L-methionine + Dethiobiotin + Sulfur -> Biotin + 5'-Deoxyadenosine + H+ + L-Methionine | cytosol | 2.8.1.6 | bioB | -
5'-deoxyadenosine nuclosidase | 5'-Deoxyadenosine + H2O -> 5'-deoxyribose + Adenine | cytosol | - | - | -
3,4-Dihydroxy-2-butanone-4-phosphate synthase | D-Ribulose 5-phosphate -> 3,4-dihydroxy-2-butanone 4-phosphate + Formate + H+ | cytosol | 4.1.99.12 | BHYOB78_RS01180 | -
Riboflavin synthase | 4-(1-D-Ribitylamino)-5-aminouracil + 3,4-dihydroxy-2-butanone 4-phosphate -> 6,7-Dimethyl-8-(1-D-ribityl)lumazine + 2 H2O + Phosphate | cytosol | 2.5.1.78 | ribH or BHYOB78_RS01175 or (ribH and BHYOB78_RS01175) | -
Riboflavin synthase | 2 6,7-Dimethyl-8-(1-D-ribityl)lumazine -> 4-(1-D-Ribitylamino)-5-aminouracil + Riboflavin | cytosol | 2.5.1.9 | ribH or BHYOB78_RS01175 or (ribH and BHYOB78_RS01175) | -
Riboflavin kinase | ATP + Riboflavin -> ADP + FMN + H+ | cytosol | 2.7.1.26 | BHYOB78_RS09805 | -
FMN adenylyltransferase | ATP + FMN + H+ -> FAD + Diphosphate | cytosol | 2.7.7.2 | BHYOB78_RS09805 | -
FMN reductase | FMN + H+ + NADH -> Reduced FMN + NAD+ | cytosol | 1.5.1.42 | BHYOB78_RS05460 | -
Dihydrofolate synthase | ATP + Dihydropteroate + L-Glutamate -> ADP + 7,8-Dihydrofolate + H+ + Phosphate | cytosol | 6.3.2.17 | BHYOB78_RS04980 | -
Dihydrofolate reductase | 7,8-Dihydrofolate + H+ + NADPH <-> NADP+ + 5,6,7,8-Tetrahydrofolate | cytosol | 1.5.1.3 | BHYOB78_RS05070 | -
1,4-dihydroxy-2-napthoyl-CoA synthase | H+ + O-Succinylbenzoyl-CoA -> 1,4-dihydroxy-2-napthoyl-CoA + H2O | cytosol | - | - | -
1,4-dihydroxy-2-napthoyl-CoA thioesterase | 1,4-dihydroxy-2-napthoyl-CoA + H2O -> CoA + 1,4-Dihydroxy-2-naphthoate + H+ | cytosol | - | BHYOB78_RS10370 | -
FAD reductase | FAD + H+ + NADH -> FADH2 + NAD+ | cytosol | 1.5.1.45 | thiM | -
GDP diphosphokinase | ATP + GDP -> AMP + H+ + Guanosine 3',5'-bis(diphosphate) | cytosol | 2.7.6.5 | - | -
Guanosine-3',5'-bis(diphosphate) 3'-diphosphatase | H2O + Guanosine 3',5'-bis(diphosphate) -> GDP + Diphosphate | cytosol | 3.1.7.2 | mazG | -
Glutathione oxidoreductase | Oxidized glutathione + H+ + NADPH <-> 2 Reduced glutathione + NADP+ | cytosol | 1.8.1.7 | - | -
GTP cyclohydrolase I | GTP + H2O -> 2-Amino-4-hydroxy-6-(erythro-1,2,3-trihydroxypropyl)dihydropteridine triphosphate + Formate + H+ | cytosol | 3.5.4.16 | - | -
GTP cyclohydrolase II (25drapp) | GTP + 3 H2O -> 2,5-Diamino-6-(ribosylamino)-4-(3H)-pyrimidinone 5'-phosphate + Formate + 2 H+ + Diphosphate | cytosol | 3.5.4.25 | BHYOB78_RS01180 | -
Diaminohydroxyphosphoribosylaminopryrimidine deaminase (25drapp) | 2,5-Diamino-6-(ribosylamino)-4-(3H)-pyrimidinone 5'-phosphate + H+ + H2O -> 5-Amino-6-(5'-phosphoribosylamino)uracil + Ammonium | cytosol | 3.5.4.26 | ribD | -
5-amino-6-(5-phosphoribosylamino)uracil reductase | 5-Amino-6-(5'-phosphoribosylamino)uracil + H+ + NADPH -> 5-Amino-6-(5'-phosphoribitylamino)uracil + NADP+ | cytosol | 1.1.1.193 | ribD or (ribH and BHYOB78_RS01175) | -
Pyrimidine phosphatase | 5-Amino-6-(5'-phosphoribitylamino)uracil + H2O -> 4-(1-D-Ribitylamino)-5-aminouracil + Phosphate | cytosol | 3.1.3.- | ribH and BHYOB78_RS01175 | -
GTP diphosphokinase | ATP + GTP -> AMP + Guanosine 3'-diphosphate 5'-triphosphate + H+ | cytosol | 2.7.6.5 | - | -
Guanosine 3'-diphosphate 5'-triphosphate 3'-diphosphatase | Guanosine 3'-diphosphate 5'-triphosphate + H2O -> GTP + Diphosphate | cytosol | 3.1.7.2 | mazG | -
Hydroxyethylthiazole kinase | 4-Methyl-5-(2-hydroxyethyl)-thiazole + ATP -> 4-Methyl-5-(2-phosphoethyl)-thiazole + ADP + H+ | cytosol | 2.7.1.50 | thiM | -
Hydroxymethylpyrimidine kinase (ATP) | 4-Amino-5-hydroxymethyl-2-methylpyrimidine + ATP -> 4-Amino-2-methyl-5-phosphomethylpyrimidine + ADP + H+ | cytosol | 2.7.1.49 | thiD or BHYOB78_RS05345 | -
Phosphomethylpyrimidine kinase | 4-Amino-2-methyl-5-phosphomethylpyrimidine + ATP -> 2-Methyl-4-amino-5-hydroxymethylpyrimidine diphosphate + ADP | cytosol | 2.7.4.7 | thiD | -
2-Methyl-4-amino-5-hydroxymethylpyrimidine diphosphatase | 2-Methyl-4-amino-5-hydroxymethylpyrimidine diphosphate + H2O -> 4-Amino-2-methyl-5-phosphomethylpyrimidine + H+ + Phosphate | cytosol | - | BHYOB78_RS11150 | -
Lipoyl(octanoyl) transferase | H+ + Octanoyl-ACP (n-C8:0ACP) -> Acyl carrier protein + Octanoate (protein bound) | cytosol | - | - | -
Lipoate synthase | [4Fe-4S] iron-sulfur cluster + 2 S-Adenosyl-L-methionine + H+ + NAD+ + Octanoate (protein bound) -> [2Fe-2S] iron-sulfur cluster + 2 5'-Deoxyadenosine + 2 Fe2+ + Lipoate (protein bound) + 2 L-Methionine + NADH | cytosol | - | - | -
Biotin synthase | [2Fe-2S] iron-sulfur cluster + S-Adenosyl-L-methionine + Dethiobiotin -> [2Fe-1S] desulfurated iron-sulfur cluster + Biotin + 5'-Deoxyadenosine + H+ + L-Methionine | cytosol | - | bioB | -
ISC [2Fe-2S] regeneration | [2Fe-1S] desulfurated iron-sulfur cluster + IscS with bound sulfur + IscU scaffold protein -> 4 H+ + IscS sulfur acceptor protein + IscU with bound [2Fe-2S] cluster | cytosol | - | nifU and nifS | -
ISC Cysteine desulfuration | L-Cysteine + IscS sulfur acceptor protein -> L-Alanine + IscS with bound sulfur | cytosol | - | nifS | -
ISC [2Fe-2S] Synthesis II | FADH2 + 2 Fe2+ + 2 IscS with bound sulfur + IscU with bound [2Fe-2S] cluster -> FAD + 6 H+ + 2 IscS sulfur acceptor protein + IscU with two bound [2Fe-2S] clusters | cytosol | - | nifU and nifS | -
ISC [4Fe-4S] Reduction | FADH2 + 2 H+ + IscU with two bound [2Fe-2S] clusters -> FAD + IscU with bound [4Fe-4S] cluster | cytosol | - | nifU and nifS | -
ISC [4Fe-4S] Transfer | 4 H+ + IscU with bound [4Fe-4S] cluster -> [4Fe-4S] iron-sulfur cluster + IscU scaffold protein | cytosol | - | nifU and nifS | -
ISC [2Fe-2S] Transfer | 4 H+ + IscU with bound [2Fe-2S] cluster -> [2Fe-2S] iron-sulfur cluster + IscU scaffold protein | cytosol | - | nifU and nifS | -
3-methyl-2-oxobutanoate hydroxymethyltransferase | 3-Methyl-2-oxobutanoate + H2O + 5,10-Methylenetetrahydrofolate -> 2-Dehydropantoate + 5,6,7,8-Tetrahydrofolate | cytosol | 2.1.2.11 | - | -
2-dehydropantoate 2-reductase | 2-Dehydropantoate + H+ + NADPH -> NADP+ + (R)-Pantoate | cytosol | 1.1.1.169 | ilvC | -
NAD diphosphatase | H2O + NAD+ -> AMP + 2 H+ + NMN | cytosol | 3.6.1.9 | ligA or BHYOB78_RS11150 | -
Nicotinamide-nucleotide adenylyltransferase | ATP + H+ + NMN -> NAD+ + Diphosphate | cytosol | 2.7.7.18 | nadD or BHYOB78_RS03055 or BHYOB78_RS11150 | -
NAD kinase | ATP + NAD+ -> ADP + H+ + NADP+ | cytosol | 2.7.1.23 | BHYOB78_RS08360 | -
NAD nucleosidase | H2O + NAD+ -> ADPribose + H+ + Nicotinamide | cytosol | 3.5.1.- | - | -
Nicotinamidase | H2O + Nicotinamide -> Nicotinate + Ammonium | cytosol | 3.5.1.19 | BHYOB78_RS05260 | -
Nicotinic acid mononucleotide pyrophosphorylase | ATP + H2O + Nicotinate + 5-Phospho-alpha-D-ribose 1-diphosphate -> ADP + Nicotinate D-ribonucleotide + Phosphate + Diphosphate | cytosol | 6.3.4.21 | pncB | -
NAD synthase (nh3) | ATP + Deamino-NAD+ + Ammonium -> AMP + H+ + NAD+ + Diphosphate | cytosol | 6.3.1.5 | nadE | -
Ribosylnicotinamide kinase | ATP + N Ribosylnicotinamide C11H15N2O5 -> ADP + H+ + NMN | cytosol | 2.7.1.22 | BHYOB78_RS03055 | -
Pyridoxine 5-phosphate phosphatase | H2O + Pyridoxine 5'-phosphate -> Phosphate + Pyridoxine | cytosol | 3.1.3.74 | BHYOB78_RS05500 | -
Pyridoxine kinase | ATP + Pyridoxine -> ADP + H+ + Pyridoxine 5'-phosphate | cytosol | 2.7.1.35 | BHYOB78_RS05345 | -

Subsystem: Cofactor and Prosthetic Group Biosynthesis